MapMan bin: Cell cycle organisation > DNA replication > elongation > DNA-tracking platform
Species: Arabidopsis thaliana
Database: MapMan bin assignment (PLAZA 5.0)
Identifier: 13.2.3.4
Parent bin: Cell cycle organisation > DNA replication > elongation
Child terms with annotated genes: Cell cycle organisation > DNA replication > elongation > DNA-tracking platform > sliding clamp protein (PCNA) (2); Cell cycle organisation > DNA replication > elongation > DNA-tracking platform > PCNA sliding clamp loader complex (5)

Cell cycle organisation > DNA replication > elongation > DNA-tracking platform > sliding clamp protein (PCNA) (2):
- PCNA1 (proliferating cellular nuclear antigen 1)
- PCNA2 (proliferating cell nuclear antigen 2)

Cell cycle organisation > DNA replication > elongation > DNA-tracking platform > PCNA sliding clamp loader complex (5):
EMB1968, EMB2775, RFC1, RFC2, RFC3
